One subsystem of AGORA2 Gardnerella vaginalis JCP7672, a genome-scale metabolic model of Gardnerella vaginalis JCP7672, version 2.01: 19 reactions.
Reactions are grouped by the subsystem they have in other AGORA2 strains.

1. Chorismate pyruvate lyase, EC 4.1.3.40
   chorismate -> 4-hydroxybenzoate + Pyruvate  (cytoplasm)

2. Hydroxybenzoate octaprenyltransferase, EC 2.5.1.39
   4-hydroxybenzoate + all-trans-Octaprenyl diphosphate -> 3-Octaprenyl-4-hydroxybenzoate + Diphosphate  (cytoplasm)

3. Octaprenyl-hydroxybenzoate decarboxylase, EC 4.1.1.-
   3-Octaprenyl-4-hydroxybenzoate + H+ -> 2-Octaprenylphenol + CO2  (cytoplasm)

4. 2-Octaprenylphenol hydroxylase (anaerobic)
   2-Octaprenylphenol + 2 ATP + 3 H2O + NAD+ -> 2-Octaprenyl-6-hydroxyphenol + 2 ADP + 3 H+ + NADH + 2 phosphate  (cytoplasm)

5. 2-octaprenyl-6-hydroxyphenol methylase, EC 2.1.1.222, 2.1.1.64
   2-Octaprenyl-6-hydroxyphenol + S-Adenosyl-L-methionine -> 2-Octaprenyl-6-methoxyphenol + S-Adenosyl-L-homocysteine + H+  (cytoplasm)

6. 2-octaprenyl-6-methoxyphenol hydroxylase (anaerobic), EC 1.14.13.-
   2-Octaprenyl-6-methoxyphenol + 2 ATP + 3 H2O + NAD+ -> 2-Octaprenyl-6-methoxy-1,4-benzoquinol + 2 ADP + 3 H+ + NADH + 2 phosphate  (cytoplasm)

7. 2-Octaprenyl-6-methoxy-benzoquinol methylase, EC 2.1.1.201
   2-Octaprenyl-6-methoxy-1,4-benzoquinol + S-Adenosyl-L-methionine -> 2-Octaprenyl-3-methyl-6-methoxy- 1,4-benzoquinol + S-Adenosyl-L-homocysteine + H+  (cytoplasm)

8. 2-Octaprenyl-3-methyl-6-methoxy-1,4-benzoquinol hydroxylase (anaerobic), EC 1.14.13.-
   2-Octaprenyl-3-methyl-6-methoxy- 1,4-benzoquinol + 2 ATP + 3 H2O + NAD+ -> 2-Octaprenyl-3-methyl-5-hydroxy-6-methoxy-1,4-benzoquinol + 2 ADP + 3 H+ + NADH + 2 phosphate  (cytoplasm)

9. 3-Dimethylubiquinonol 3-methyltransferase, EC 2.1.1.64
   2-Octaprenyl-3-methyl-5-hydroxy-6-methoxy-1,4-benzoquinol + S-Adenosyl-L-methionine -> S-Adenosyl-L-homocysteine + H+ + Ubiquinol-8  (cytoplasm)

10. S-adenosylmethione:2-demthylmenaquinone methyltransferase (menaquinone 7), reversed, EC 2.1.1.163
   S-Adenosyl-L-homocysteine + H+ + Menaquinone 7 -> 2-Demethylmenaquinone 7 + S-Adenosyl-L-methionine  (cytoplasm)

11. 1,4-dihydroxy-2-naphthoate polyprenyltransferase, EC 2.5.1.74
   2-Demethylmenaquinone 7 + CO2 + NADH + Diphosphate -> 1,4-Dihydroxy-2-naphthoate + all-trans-Heptaprenyl diphosphate + NAD+  (cytoplasm)

12. 1,4-dihydroxy-2-naphthoate octaprenyltransferase, EC 2.5.1.74
   1,4-Dihydroxy-2-naphthoate + H+ + all-trans-Octaprenyl diphosphate -> 2-Demethylmenaquinol 8 + CO2 + Diphosphate  (cytoplasm)

13. S-adenosylmethione:2-demthylmenaquinole methyltransferase (menaquinone 8), EC 2.1.1.163
   2-Demethylmenaquinol 8 + S-Adenosyl-L-methionine -> S-Adenosyl-L-homocysteine + H+ + Menaquinol 8  (cytoplasm)

14. S-adenosylmethione:2-demthylmenaquinone methyltransferase (menaquinone 8)
   2-Demethylmenaquinone 8 + S-Adenosyl-L-methionine <-> S-Adenosyl-L-homocysteine + H+ + Menaquinone 8  (cytoplasm)

15. 2 succinyl 6 hydroxy 2 4 cyclohexadiene 1 carboxylate synthase, EC 4.2.99.20, 2.2.1.9
   2-Oxoglutarate + H+ + Isochorismate <-> 2-Succinyl-6-hydroxy-2,4-cyclohexadiene-1-carboxylate + CO2 + Pyruvate  (cytoplasm)

16. O-succinylbenzoate-CoA synthase, EC 4.2.1.-
   2-Succinyl-6-hydroxy-2,4-cyclohexadiene-1-carboxylate -> H2O + o-Succinylbenzoate  (cytoplasm)

17. o-succinylbenzoate-CoA ligase, EC 6.2.1.26
   ATP + CoA + o-Succinylbenzoate -> AMP + Diphosphate + O-Succinylbenzoyl-CoA  (cytoplasm)

18. naphthoate synthase, EC 4.1.3.36
   O-Succinylbenzoyl-CoA -> CoA + 1,4-Dihydroxy-2-naphthoate  (cytoplasm)

19. isochorismate synthase, EC 5.4.99.6
   chorismate <-> Isochorismate  (cytoplasm)

Subsystem: Ubiquinone and other terpenoid-quinone biosynthesis